One subsystem of Path2Models BMID000000141080, a genome-scale metabolic model of Picrophilus torridus (strain ATCC 700027 / DSM 9790 / JCM 10055 / NBRC 100828): 21 reactions and 27 genes.
The model assigns no subsystems; reactions are grouped by the KEGG pathway of their KEGG reaction, so a group may be only a fragment of its pathway. Arrows are two-way because the pipeline did not curate directions.

1. 3-Phospho-D-glycerate:NAD+ 2-oxidoreductase, EC 1.1.1.95
   H(+) + NADH(2-) + 3-phospho-hydroxypyruvate <-> 3-phospho-D-glycerate + NAD(+)  (intracellular)
   Genes: PTO0372

2. 2-Phospho-D-glycerate 2,3-phosphomutase, EC 5.4.2.1, 5.4.2.4
   3-phospho-D-glycerate <-> 2-phospho-D-glycerate  (intracellular)
   Genes: PTO1271 or PTO1423 or PTO1446

3. ATP:(R)-glycerate 2-phosphotransferase, EC 2.7.1.165, 2.7.1.31
   H(+) + 2-phospho-D-glycerate + ADP <-> D-glycerate + ATP  (intracellular)
   Genes: PTO1442

4. D-Glycerate:NAD+ 2-oxidoreductase, EC 1.1.1.26, 1.1.1.29, 1.1.1.79, 1.1.1.81
   H(+) + NADH(2-) + 3-hydroxypyruvate <-> D-glycerate + NAD(+)  (intracellular)
   Genes: PTO1116

5. D-Glycerate:NADP+ 2-oxidoreductase, EC 1.1.1.79, 1.1.1.81, 1.1.1.92
   H(+) + 3-hydroxypyruvate + NADPH <-> D-glycerate + NADP(+)  (intracellular)
   Genes: PTO1116

6. L-Aspartate-4-semialdehyde:NADP+ oxidoreductase (phosphorylating), EC 1.2.1.11
   H(+) + 4-phosphonato-L-aspartic acid(2-) + NADPH <-> L-aspartate 4-semialdehyde + NADP(+) + phosphate  (intracellular)
   Genes: PTO1367

7. L-Homoserine:NAD+ oxidoreductase, EC 1.1.1.3
   H(+) + NADH(2-) + L-aspartate 4-semialdehyde <-> L-homoserine zwitterion + NAD(+)  (intracellular)
   Genes: PTO1417

8. ATP:L-homoserine O-phosphotransferase, EC 2.7.1.39
   H(+) + O-phosphonato-L-homoserine(2-) + ADP <-> ATP + L-homoserine zwitterion  (intracellular)
   Genes: PTO0476

9. L-homoserine:NADP+ oxidoreductase, EC 1.1.1.3
   H(+) + L-aspartate 4-semialdehyde + NADPH <-> L-homoserine zwitterion + NADP(+)  (intracellular)
   Genes: PTO1417

10. dihydrolipoylprotein:NAD+ oxidoreductase, EC 1.8.1.4
   H(+) + NADH(2-) + lipoylprotein <-> dihydrolipoylprotein + NAD(+)  (intracellular)
   Genes: PTO0546 or PTO0887

11. S-aminomethyldihydrolipoylprotein:(6S)-tetrahydrofolate aminomethyltransferase (ammonia-forming), EC 2.1.2.10
   NH4(+) + dihydrolipoylprotein + (6R)-5,10-methylenetetrahydrofolate <-> (6S)-5,6,7,8-tetrahydrofolate + S(8)-aminomethyldihydrolipoylprotein  (intracellular)
   Genes: PTO0503 or PTO0611 or PTO0858

12. glycine:lipoylprotein oxidoreductase (decarboxylating and acceptor-aminomethylating), EC 1.4.4.2
   CO(2) + S(8)-aminomethyldihydrolipoylprotein <-> glycine + lipoylprotein  (intracellular)
   Genes: PTO1170 or PTO1171

13. 5,10-Methylenetetrahydrofolate:glycine hydroxymethyltransferase, EC 2.1.2.1
   (6R)-5,10-methylenetetrahydrofolate + H2O + glycine <-> L-serine + (6S)-5,6,7,8-tetrahydrofolate  (intracellular)
   Genes: PTO0611 or PTO0858 or PTO0503

14. O-phospho-L-serine phosphohydrolase, EC 3.1.3.2, 3.1.3.26, 3.1.3.3, 3.1.3.8
   H2O + O-phospho-L-serine <-> L-serine + phosphate  (intracellular)
   Genes: PTO1365

15. L-serine ammonia-lyase, EC 4.2.1.13, 4.3.1.15, 4.3.1.17, 4.3.1.19
   NH4(+) + pyruvate <-> L-serine  (intracellular)
   Genes: PTO0238

16. L-serine hydro-lyase [adding 1-C-(indol-3-yl)glycerol 3-phosphate; L-tryptophan and glyceraldehyde-3-phosphate-forming], EC 4.2.1.20
   H2O + D-glyceraldehyde 3-phosphate + L-tryptophan zwitterion <-> L-serine + (1S,2R)-1-C-(indol-3-yl)glycerol 3-phosphate(2-)  (intracellular)
   Genes: PTO0141 or PTO0345 or PTO0346

17. L-Serine:glyoxylate aminotransferase, EC 2.6.1.45
   L-serine + glyoxylate <-> glycine + 3-hydroxypyruvate  (intracellular)
   Genes: PTO0611 or PTO0858

18. ATP:L-aspartate 4-phosphotransferase, EC 2.7.2.4
   ATP + L-aspartate(1-) <-> 4-phosphonato-L-aspartic acid(2-) + ADP  (intracellular)
   Genes: PTO1368

19. L-threonine ammonia-lyase (2-oxobutanoate-forming), EC 4.3.1.19
   NH4(+) + 2-oxobutanoate <-> L-threonine zwitterion  (intracellular)
   Genes: PTO0238

20. O-phospho-L-homoserine phosphate-lyase (adding water;L-threonine-forming), EC 4.2.3.1, 4.2.99.2
   O-phosphonato-L-homoserine(2-) + H2O <-> L-threonine zwitterion + phosphate  (intracellular)
   Genes: PTO0418 or PTO0564 or PTO1040

21. Trimethylaminoacetate:L-homosysteine S-methyltransferase, EC 2.1.1.5
   homocysteine zwitterion + betaine <-> N,N-dimethylglycine zwitterion + L-methionine zwitterion  (intracellular)
   Genes: PTO0185 or PTO0186

Genes: PTO1271, PTO1423, PTO1446, PTO1442, PTO0372, PTO1116, PTO1368, PTO1365, PTO0611, PTO0858, PTO0503, PTO0238, PTO0418, PTO0564, PTO1040, PTO1367, PTO0476, PTO1170, PTO1171, PTO1417, PTO0546, PTO0887, PTO0141, PTO0345, PTO0346, PTO0185, PTO0186

Subsystem: Glycine, serine and threonine metabolism